A KEGG organism pathway
Organism: Sulfuriferula plumbiphila (Prokaryotes > Bacteria > Betaproteobacteria > Sulfuriferula)
The steps and any description are KEGG's general ones. This genome's genes are matched to them by orthology.

Reaction sequence 1
Step 1: D-Glucose 1-phosphate => dTDP-glucose. dTTP + D-Glucose 1-phosphate <=> Diphosphate + dTDP-glucose (R02328, EC 2.7.7.24). Catalysed by glucose-1-phosphate thymidylyltransferase: rfbA (SFPGR_23650).
Step 2: dTDP-glucose => dTDP-4-oxo-6-deoxy-D-glucose. dTDP-glucose <=> dTDP-4-oxo-6-deoxy-D-glucose + H2O (R06513, EC 4.2.1.46). Catalysed by dTDP-glucose 4,6-dehydratase: rmlB (SFPGR_23660).
Step 3: dTDP-4-oxo-6-deoxy-D-glucose <=> dTDP-4-dehydro-beta-L-rhamnose (R06514, EC 5.1.3.13). Catalysed by dTDP-4-dehydrorhamnose 3,5-epimerase: rfbC (SFPGR_23640).
Step 4: dTDP-4-dehydro-beta-L-rhamnose => dTDP-L-rhamnose. dTDP-L-rhamnose + NADP+ <=> dTDP-4-dehydro-beta-L-rhamnose + NADPH + H+ (R02777, EC 1.1.1.133). Catalysed by dTDP-4-dehydrorhamnose reductase: rmlD (SFPGR_23630).

Reaction sequence 2
Step 1: UDP-N-acetyl-alpha-D-glucosamine => UDP-N-acetyl-2-amino-2-deoxy-D-glucuronate. UDP-N-acetyl-alpha-D-glucosamine + 2 NAD+ + H2O <=> UDP-N-acetyl-2-amino-2-deoxy-D-glucuronate + 2 NADH + 2 H+ (R00421, EC 1.1.1.136). Catalysed by UDP-N-acetyl-D-glucosamine/UDP-N-acetyl-D-galactosamine dehydrogenase: capL (SFPGR_32460).
Step 2: UDP-N-acetyl-2-amino-2-deoxy-D-glucuronate <=> UDP-N-acetyl-D-galactosaminuronic acid (R08706, EC 5.1.3.45). Catalysed by UDP-N-acetylglucosamine/UDP-N-acetyl-alpha-D-glucosaminouronate 4-epimerase: SFPGR_32450.
Step 3: From the substrate of step 1: UDP-N-acetyl-alpha-D-glucosamine <=> UDP-N-acetyl-D-galactosamine (R00418, EC 5.1.3.7). Catalysed by UDP-N-acetylglucosamine/UDP-N-acetyl-alpha-D-glucosaminouronate 4-epimerase: SFPGR_32450.
Step 4: UDP-N-acetyl-D-galactosamine => UDP-N-acetyl-D-galactosaminuronic acid. UDP-N-acetyl-D-galactosamine + 2 NAD+ + H2O <=> UDP-N-acetyl-D-galactosaminuronic acid + 2 NADH + 2 H+ (R06894, EC 1.1.1.-). Catalysed by UDP-N-acetyl-D-glucosamine/UDP-N-acetyl-D-galactosamine dehydrogenase: capL.

Further reactions
  UDP-glucose => UDP-glucuronate. UDP-glucose + H2O + 2 NAD+ <=> UDP-glucuronate + 2 NADH + 2 H+ (R00286, EC 1.1.1.22). Catalysed by UDPglucose 6-dehydrogenase: rkpK (SFPGR_20070).
  CDP-4-dehydro-6-deoxy-D-glucose => CDP-4-dehydro-3,6-dideoxy-D-glucose. CDP-4-dehydro-3,6-dideoxy-D-glucose + NAD+ + H2O <=> CDP-4-dehydro-6-deoxy-D-glucose + NADH + H+ (R03391, EC 1.17.1.1). Catalysed by CDP-4-dehydro-6-deoxyglucose reductase, E3: SFPGR_34790.
  CDP-4-dehydro-6-deoxy-D-glucose => CDP-4-dehydro-3,6-dideoxy-D-glucose. CDP-4-dehydro-3,6-dideoxy-D-glucose + NADP+ + H2O <=> CDP-4-dehydro-6-deoxy-D-glucose + NADPH + H+ (R03392, EC 1.17.1.1). Catalysed by CDP-4-dehydro-6-deoxyglucose reductase, E3: SFPGR_34790.
  UDP-N-acetyl-alpha-D-glucosamine <=> UDP-N-acetyl-D-mannosamine (R00420, EC 5.1.3.14). Catalysed by UDP-N-acetylglucosamine 2-epimerase (non-hydrolysing): SFPGR_02370.
  D-Mannose 1-phosphate <=> GDP-mannose. GTP + D-Mannose 1-phosphate <=> Diphosphate + GDP-mannose (R00885, EC 2.7.7.13). Catalysed by mannose-1-phosphate guanylyltransferase / mannose-6-phosphate isomerase: SFPGR_23620.
  D-Glucose 1-phosphate <=> UDP-glucose. UTP + D-Glucose 1-phosphate <=> Diphosphate + UDP-glucose (R00289, EC 2.7.7.9). Catalysed by UTP--glucose-1-phosphate uridylyltransferase: galU (SFPGR_24450).
  N-Acetyl-alpha-D-glucosamine 1-phosphate => UDP-N-acetyl-alpha-D-glucosamine. UTP + N-Acetyl-alpha-D-glucosamine 1-phosphate <=> Diphosphate + UDP-N-acetyl-alpha-D-glucosamine (R00416, EC 2.7.7.23). Catalysed by bifunctional UDP-N-acetylglucosamine pyrophosphorylase / glucosamine-1-phosphate N-acetyltransferase: glmU (SFPGR_01260).

Other genes on the map
  galE-2 (SFPGR_10420): UDP-glucose 4-epimerase [K01784; EC 5.1.3.2]
  SFPGR_10790: hypothetical protein [K01784; EC 5.1.3.2]
  uge (SFPGR_31410): NAD-dependent epimerase [K08679; EC 5.1.3.6]

The pathway described above: O-Antigen nucleotide sugar biosynthesis - Sulfuriferula plumbiphila
KEGG pathway splb00541
Class: Metabolism > Glycan biosynthesis and metabolism

Modules complete in this genome
  CMP-KDO biosynthesis, ribulose-5P => CMP-KDO (M00063)
  ADP-LDmanHep biosynthesis, sedoheptulose-7P => ADP-LDmanHep (M00064)
  dTDP-L-Rha biosynthesis, Glc-1P => dTDP-L-Rha (M00793)
  UDP-GalNAcA biosynthesis, UDP-GlcNAc => UDP-GalNAcA (M01036)
